UMP biosynthesis via salvage pathway in Methanolacinia petrolearia DSM 11571

Class: Pyrimidine metabolism. Proteins placed by automatic annotation (unreviewed entries).

Other members. Genes: Mpet_0071 (E1RDG8)
